D-Glutamine and D-glutamate metabolism in unclassified Lachnoclostridium (metagenomic species pangenome msp_0056)
Subsystem of Gut microbiome atlas model msp_0056, a genome-scale metabolic model of unclassified Lachnoclostridium (metagenomic species pangenome msp_0056). It holds 3 reactions.
The model file names no subsystems; reactions are grouped by the subsystem or pathway that their identifiers have in BiGG, VMH, KEGG or MetaCyc, so a group may be only a fragment of its pathway.

1. L-Glutamate racemase (rxn00193), EC 5.1.1.3
   L-Glutamate ⇌ D-Glutamate  (cytosol)

2. UDP-N-acetylmuramoyl-L-alanine:D-glutamate ligase(ADP-forming) (rxn02008), EC 6.3.2.9
   ATP + D-Glutamate + UDP-N-acetylmuramoyl-L-alanine → ADP + Phosphate + H+ + UDP-N-acetylmuramoyl-L-alanyl-D-glutamate  (cytosol)

3. UDP-N-acetylmuramate:L-alanine ligase (ADP-forming) (rxn02286), EC 6.3.2.8
   ATP + L-Alanine + UDP-MurNAc → ADP + Phosphate + H+ + UDP-N-acetylmuramoyl-L-alanine  (cytosol)